One subsystem of AGORA2 Bacillus velezensis L H15, a genome-scale metabolic model of Bacillus velezensis L H15, version 2.01: 8 reactions and 16 genes.

1. acetyl-CoA C-acyltransferase (butanoyl-CoA) (r), EC 2.3.1.16
   Acetyl-CoA + Butanoyl-CoA <=> 3-Oxohexanoyl-CoA + Coenzyme A  (cytosol)
   Genes: Bacillus_velezensis_L_H15__.RAST.CDS.2341 or (Bacillus_velezensis_L_H15__.RAST.CDS.993 or Bacillus_velezensis_L_H15__.RAST.CDS.3087) or (Bacillus_velezensis_L_H15__.RAST.CDS.3087 or Bacillus_velezensis_L_H15__.RAST.CDS.993)
   MetaNetX MNXR343

2. acetyl-CoA C-acyltransferase (hexanoyl-CoA) (r), EC 2.3.1.16
   Acetyl-CoA + Hexanoyl-CoA (n-C6:0CoA) <=> 3-Oxooctanoyl-CoA + Coenzyme A  (cytosol)
   Genes: Bacillus_velezensis_L_H15__.RAST.CDS.2341 or (Bacillus_velezensis_L_H15__.RAST.CDS.3087 or Bacillus_velezensis_L_H15__.RAST.CDS.993)
   MetaNetX MNXR344

3. acetyl-CoA C-acyltransferase (octanoyl-CoA) (r), EC 2.3.1.16
   Acetyl-CoA + Octanoyl-CoA (n-C8:0CoA) <=> 3-Oxodecanoyl-CoA + Coenzyme A  (cytosol)
   Genes: Bacillus_velezensis_L_H15__.RAST.CDS.2341 or (Bacillus_velezensis_L_H15__.RAST.CDS.993 or Bacillus_velezensis_L_H15__.RAST.CDS.3087)
   MetaNetX MNXR345

4. acetyl-CoA C-acyltransferase (decanoyl-CoA) (r), EC 2.3.1.16
   Acetyl-CoA + Decanoyl-CoA (n-C10:0CoA) <=> 3-Oxododecanoyl-CoA + Coenzyme A  (cytosol)
   Genes: Bacillus_velezensis_L_H15__.RAST.CDS.2341 or (Bacillus_velezensis_L_H15__.RAST.CDS.993 or Bacillus_velezensis_L_H15__.RAST.CDS.3087)
   MetaNetX MNXR346

5. acetyl-CoA C-acyltransferase (dodecanoyl-CoA) (r), EC 2.3.1.16
   Acetyl-CoA + Dodecanoyl-CoA (n-C12:0CoA) <=> 3-Oxotetradecanoyl-CoA + Coenzyme A  (cytosol)
   Genes: Bacillus_velezensis_L_H15__.RAST.CDS.2341 or (Bacillus_velezensis_L_H15__.RAST.CDS.993 or Bacillus_velezensis_L_H15__.RAST.CDS.3087)
   MetaNetX MNXR347

6. acetyl-CoA C-acyltransferase (tetradecanoyl-CoA) (r), EC 2.3.1.16
   Acetyl-CoA + Tetradecanoyl-CoA (n-C14:0CoA) <=> 3-oxopalmitoyl-CoA(4-) + Coenzyme A  (cytosol)
   Genes: Bacillus_velezensis_L_H15__.RAST.CDS.2341 or (Bacillus_velezensis_L_H15__.RAST.CDS.3087 or Bacillus_velezensis_L_H15__.RAST.CDS.993)
   MetaNetX MNXR348

7. Acetyl Coenzyme A Acp Transacylase, EC 2.3.1.38
   acyl carrier protein + Acetyl-CoA <=> Acetyl-ACP + Coenzyme A  (cytosol)
   Genes: (Bacillus_velezensis_L_H15__.RAST.CDS.1079 or Bacillus_velezensis_L_H15__.RAST.CDS.541) and (Bacillus_velezensis_L_H15__.RAST.CDS.977 or Bacillus_velezensis_L_H15__.RAST.CDS.1078)
   MetaNetX MNXR35617

8. Malonyl Coenzyme A-Acp Transacylase, EC 2.3.1.85
   acyl carrier protein + Malonyl-CoA <=> Coenzyme A + Malonyl-[acyl-carrier protein]  (cytosol)
   Genes: Bacillus_velezensis_L_H15__.RAST.CDS.2291 or Bacillus_velezensis_L_H15__.RAST.CDS.1432 or Bacillus_velezensis_L_H15__.RAST.CDS.1758 or Bacillus_velezensis_L_H15__.RAST.CDS.1575 or Bacillus_velezensis_L_H15__.RAST.CDS.1886 or Bacillus_velezensis_L_H15__.RAST.CDS.1428 or Bacillus_velezensis_L_H15__.RAST.CDS.1757 or Bacillus_velezensis_L_H15__.RAST.CDS.2302 or Bacillus_velezensis_L_H15__.RAST.CDS.1756
   MetaNetX MNXR35619

Subsystem: Fatty acid oxidation